Organism: Homo sapiens

Components:
1. FAM86B2 (Putative protein N-methyltransferase FAM86B2, UniProt P0C5J1)
2. H2BW1 (Histone H2B type W-T, UniProt Q7Z2G1)
3. ARHGEF40 (Rho guanine nucleotide exchange factor 40, UniProt Q8TER5)
4. ARK2N (Protein ARK2N, UniProt Q96B23)

hu.MAP: huMAP3_13323.1
Evidence: machine learning method evidence used in automatic assertion (ECO:0008004)

Complex: Predicted complex ARHGEF40-ARK2N-FAM86B2-H2BW1
Complex Portal accession: CPX-24859